# Samd7
Organism: Mus musculus (translated from human by orthology)
Evidence: text mining, prediction, high-throughput screens or automatic expansion of pathway diagrams; not curated as such by hand
Identifier: Q8C8Y5
Protein name: Sterile alpha motif domain-containing protein 7

Text-mined or predicted regulation:
1. Crx (Cone-rod homeobox protein) induces transcription of Samd7 [ExTRI; PMID 23565263]
2. Transcription factors without a cited paper, each regulates transcription of Samd7: Ctcf, Fos, Foxa1, Gata3, Stat1, Tfap2c [PAZAR, DoRothEA confidence D]